EMBL GEMs Virgibacillus dakarensis Marseille P3469: Lipopolysaccharide Biosynthesis / Recycling
Organism: Virgibacillus dakarensis Marseille P3469
4 reactions.
The model file names no subsystems; reactions are grouped by the subsystem or pathway that their identifiers have in BiGG, VMH, KEGG or MetaCyc, so a group may be only a fragment of its pathway.

1. Galactosyltransferase LPS O antigen biosynthesis
   Undecaprenyl phosphate + UDPgalactose => UMP + Undecaprenyl-diphosphate-galactose  (cytosol)

2. Rhamnosyl transferase LPS O antigen biosynthesis
   DTDP-L-rhamnose + Undecaprenyl-diphosphate-galactose => DTDP + H+ + Undecaprenyl-diphosphate-galactose-rhamnose  (cytosol)

3. Mannosyl transferase LPS O antigen biosynthesis
   GDP-D-mannose + Undecaprenyl-diphosphate-galactose-rhamnose => GDP + H+ + Undecaprenyl-diphosphate-galactose-rhamnose-mannose  (cytosol)

4. Abequosyl transferase LPS O antigen biosynthesis
   Undecaprenyl-diphosphate-galactose-rhamnose-mannose + CDP-abequose => CDP + H+ + Undecaprenyl diphosphate galactose-rhamnose-mannose-abequose  (cytosol)